A KEGG organism pathway
Organism: Pteropus vampyrus (large flying fox) (Eukaryotes > Animals > Mammals > Chiroptera)
Projected from a reference pathway through KEGG orthologs, so not all of it need apply to this organism.

Reaction sequence 1
1. L-Ornithine <=> L-Glutamate 5-semialdehyde. L-Ornithine + 2-Oxoglutarate <=> L-Glutamate 5-semialdehyde + L-Glutamate (R00667, EC 2.6.1.13). Catalysed by ornithine--oxo-acid transaminase: OAT (105295682).
2. L-Glutamate 5-semialdehyde <=> (S)-1-Pyrroline-5-carboxylate. L-Glutamate 5-semialdehyde <=> (S)-1-Pyrroline-5-carboxylate + H2O (R03314). Non-enzymatic.
3. (S)-1-Pyrroline-5-carboxylate <=> L-Proline. L-Proline + NAD+ <=> (S)-1-Pyrroline-5-carboxylate + NADH + H+ (R01248, EC 1.5.1.2). Catalysed by pyrroline-5-carboxylate reductase: PYCR1 (105301140), PYCR3 (105301987), 105310448. Alternatively: L-Proline + NADP+ <=> (S)-1-Pyrroline-5-carboxylate + NADPH + H+ (R01251, EC 1.5.1.2). Catalysed by pyrroline-5-carboxylate reductase: PYCR1, PYCR3, 105310448.
4. L-Proline => (S)-1-Pyrroline-5-carboxylate. L-Proline + Quinone <=> (S)-1-Pyrroline-5-carboxylate + Hydroquinone (R01253, EC 1.5.5.2). Catalysed by proline dehydrogenase: 105296834.

Reaction sequence 2
1. L-Arginine <=> Guanidinoacetate. L-Arginine + Glycine <=> L-Ornithine + Guanidinoacetate (R00565, EC 2.1.4.1). Catalysed by glycine amidinotransferase: GATM (105288804).
2. Guanidinoacetate => Creatine. S-Adenosyl-L-methionine + Guanidinoacetate <=> S-Adenosyl-L-homocysteine + Creatine (R01883, EC 2.1.1.2). Catalysed by guanidinoacetate N-methyltransferase: GAMT (105302239).
3. Creatine => Phosphocreatine. ATP + Creatine <=> ADP + Phosphocreatine (R01881, EC 2.7.3.2). Catalysed by creatine kinase: CKMT1A (105288694), CKB (105304436), CKMT2 (105304664); creatine kinase M-type: CKM (105297412).
4. Phosphocreatine => Creatinine. Phosphocreatine <=> Creatinine + Orthophosphate (R07420). Non-enzymatic.

Reaction sequence 3
1. L-Glutamate => L-Glutamyl 5-phosphate. ATP + L-Glutamate <=> ADP + L-Glutamyl 5-phosphate (R00239, EC 2.7.2.11). Catalysed by delta-1-pyrroline-5-carboxylate synthetase: ALDH18A1 (105301359).
2. L-Glutamyl 5-phosphate => L-Glutamate 5-semialdehyde. L-Glutamate 5-semialdehyde + Orthophosphate + NADP+ <=> L-Glutamyl 5-phosphate + NADPH + H+ (R03313, EC 1.2.1.41). Catalysed by delta-1-pyrroline-5-carboxylate synthetase: ALDH18A1.
3. L-Glutamate 5-semialdehyde <=> (S)-1-Pyrroline-5-carboxylate. L-Glutamate 5-semialdehyde <=> (S)-1-Pyrroline-5-carboxylate + H2O (R03314). Non-enzymatic.
4. (S)-1-Pyrroline-5-carboxylate <=> L-Proline. Reaction R01251 (PYCR1, PYCR3, 105310448), as in step 3 of reaction sequence 1.

Reaction sequence 4
1. L-Arginine => L-Ornithine. L-Arginine + H2O <=> L-Ornithine + Urea (R00551, EC 3.5.3.1). Catalysed by arginase: ARG1 (105291132), ARG2 (105308144).
2. L-Ornithine => Putrescine. L-Ornithine <=> Putrescine + CO2 (R00670, EC 4.1.1.17). Catalysed by ornithine decarboxylase: ODC1 (105295444).

Reaction sequence 5 (genes listed for only part of it)
1. Putrescine => N-Acetylputrescine. Reaction R01156. No gene is listed for this step.
2. N-Acetylputrescine => N4-Acetylaminobutanal. N-Acetylputrescine + H2O + Oxygen <=> N4-Acetylaminobutanal + Ammonia + Hydrogen peroxide (R04025, EC 1.4.3.4). Catalysed by monoamine oxidase: MAOA (105305432), MAOB (105305433).
3. N4-Acetylaminobutanal => 4-Acetamidobutanoate. N4-Acetylaminobutanal + NAD+ + H2O <=> 4-Acetamidobutanoate + NADH + H+ (R05050, EC 1.2.1.3). Catalysed by aldehyde dehydrogenase (NAD+): ALDH2 (105289228), ALDH3A2 (105291310), ALDH16A1 (105301744), 105310579; aldehyde dehydrogenase family 9 member A1: ALDH9A1 (105301520); aldehyde dehydrogenase family 7 member A1: ALDH7A1 (105290880).
4. 4-Acetamidobutanoate => 4-Aminobutanoate. Reaction R01987. No gene is listed for this step.

Reaction sequence 6 (genes listed for only part of it)
1. L-Arginine => Agmatine. L-Arginine <=> Agmatine + CO2 (R00566, EC 4.1.1.19). Catalysed by arginine decarboxylase: AZIN2 (105290599).
2. Agmatine => Putrescine. Reaction R01157. No gene is listed for this step.
3. New starting compound: S-Adenosyl-L-methionine => S-Adenosylmethioninamine. S-Adenosyl-L-methionine + H+ <=> S-Adenosylmethioninamine + CO2 (R00178, EC 4.1.1.50). Catalysed by S-adenosylmethionine decarboxylase: AMD1 (105295231).
4. S-Adenosylmethioninamine + Putrescine => Spermidine. S-Adenosylmethioninamine + Putrescine <=> 5'-Methylthioadenosine + Spermidine (R01920, EC 2.5.1.16). Catalysed by spermidine synthase: SRM (105294375).

Further reactions
* L-Glutamate 5-semialdehyde => L-Glutamate. L-Glutamate 5-semialdehyde + NADP+ + H2O <=> L-Glutamate + NADPH + H+ (R13148, EC 1.2.1.88). Catalysed by 1-pyrroline-5-carboxylate dehydrogenase: ALDH4A1 (105305257).
* L-Arginine => N(omega)-Hydroxyarginine. L-Arginine + Oxygen + NADPH + H+ <=> N(omega)-Hydroxyarginine + NADP+ + H2O (R00558, EC 1.14.13.39). Catalysed by nitric-oxide synthase, brain: NOS1 (105289401); nitric-oxide synthase, inducible: NOS2 (105291934); nitric-oxide synthase, endothelial: NOS3 (105303769).
* N(omega)-Hydroxyarginine => Nitric oxide. NADPH + 2 N(omega)-Hydroxyarginine + 2 Oxygen + H+ <=> NADP+ + 2 Nitric oxide + 2 L-Citrulline + 2 H2O (R00111, EC 1.14.13.39). Catalysed by nitric-oxide synthase, brain: NOS1; nitric-oxide synthase, inducible: NOS2; nitric-oxide synthase, endothelial: NOS3.
* 4-Guanidinobutanoate <=> 4-Aminobutanoate. 4-Guanidinobutanoate + H2O <=> 4-Aminobutanoate + Urea (R01990, EC 3.5.3.7). Catalysed by taurocyamine/4-guanidinobutanoate/3-guanidinopropanoate hydrolase: AGMAT (105294411).
* 4-Aminobutanoate => 4-Guanidinobutanoate. L-Arginine + 4-Aminobutanoate <=> L-Ornithine + 4-Guanidinobutanoate (R01989, EC 2.1.4.1). Catalysed by glycine amidinotransferase: GATM.
* 4-Aminobutanoate <=> Homocarnosine. ATP + L-Histidine + 4-Aminobutanoate <=> ADP + Orthophosphate + Homocarnosine (R01991, EC 6.3.2.11). Catalysed by carnosine synthase: CARNS1 (105306549).
* 4-Aminobutanoate => Homocarnosine. Homocarnosine + H2O <=> 4-Aminobutanoate + L-Histidine (R01992, EC 3.4.13.18, 3.4.13.20). Catalysed by beta-Ala-His dipeptidase: CNDP1 (105296966); cytosolic nonspecific dipeptidase: CNDP2 (105296956).
* Putrescine => 4-Aminobutyraldehyde. Putrescine + Oxygen + H2O <=> 4-Aminobutyraldehyde + Ammonia + Hydrogen peroxide (R01151, EC 1.4.3.22). Catalysed by diamine oxidase: AOC1 (105309118).
* 4-Aminobutyraldehyde => 4-Aminobutanoate. 4-Aminobutyraldehyde + NADP+ + H2O <=> 4-Aminobutanoate + NADPH + H+ (R01986, EC 1.2.1.3). Catalysed by aldehyde dehydrogenase (NAD+): ALDH2, ALDH3A2, ALDH16A1, 105310579; aldehyde dehydrogenase family 9 member A1: ALDH9A1; aldehyde dehydrogenase family 7 member A1: ALDH7A1.
* 4-Aminobutyraldehyde => 4-Aminobutanoate. 4-Aminobutyraldehyde + NAD+ + H2O <=> 4-Aminobutanoate + NADH + H+ (R02549, EC 1.2.1.3). Catalysed by aldehyde dehydrogenase (NAD+): ALDH2, ALDH3A2, ALDH16A1, 105310579; aldehyde dehydrogenase family 9 member A1: ALDH9A1; aldehyde dehydrogenase family 7 member A1: ALDH7A1.
* Putrescine => N-Acetylputrescine. Acetyl-CoA + Putrescine <=> CoA + N-Acetylputrescine (R01154, EC 2.3.1.57). Catalysed by diamine N-acetyltransferase: SAT2 (105291224), SAT1 (105304393).
* S-Adenosylmethioninamine + Spermidine => Spermine. S-Adenosylmethioninamine + Spermidine <=> 5'-Methylthioadenosine + Spermine (R02869, EC 2.5.1.22). Catalysed by spermine synthase: SMS (105304389).
* Spermine => Spermidine. Spermine + Oxygen + H2O <=> Spermidine + 3-Aminopropanal + Hydrogen peroxide (R09076, EC 1.5.3.16). Catalysed by spermine oxidase: SMOX (105298567).
* L-Glutamate 5-semialdehyde => L-Glutamate. L-Glutamate 5-semialdehyde + NAD+ + H2O <=> L-Glutamate + NADH + H+ (R00245, EC 1.2.1.88). Catalysed by 1-pyrroline-5-carboxylate dehydrogenase: ALDH4A1.
* (S)-1-Pyrroline-5-carboxylate => L-Glutamate. (S)-1-Pyrroline-5-carboxylate + NAD+ + 2 H2O <=> L-Glutamate + NADH + H+ (R00707, EC 1.2.1.88). Catalysed by 1-pyrroline-5-carboxylate dehydrogenase: ALDH4A1.
* L-Proline => Hydroxyproline. L-Proline + 2-Oxoglutarate + Oxygen <=> Hydroxyproline + Succinate + CO2 (R01252, EC 1.14.11.2). Catalysed by prolyl 4-hydroxylase: P4HA1 (105288839), P4HA2 (105293541), P4HA3 (105303684).
* Hydroxyproline => L-1-Pyrroline-3-hydroxy-5-carboxylate. Hydroxyproline + Quinone <=> L-1-Pyrroline-3-hydroxy-5-carboxylate + Hydroquinone (R03295, EC 1.5.5.3). Catalysed by hydroxyproline dehydrogenase: PRODH2 (105306655).
* L-1-Pyrroline-3-hydroxy-5-carboxylate => Hydroxyproline. Hydroxyproline + NAD+ <=> L-1-Pyrroline-3-hydroxy-5-carboxylate + NADH + H+ (R03291, EC 1.5.1.2). Catalysed by pyrroline-5-carboxylate reductase: PYCR1, PYCR3, 105310448.
* L-1-Pyrroline-3-hydroxy-5-carboxylate => Hydroxyproline. Hydroxyproline + NADP+ <=> L-1-Pyrroline-3-hydroxy-5-carboxylate + NADPH + H+ (R03293, EC 1.5.1.2). Catalysed by pyrroline-5-carboxylate reductase: PYCR1, PYCR3, 105310448.
* L-4-Hydroxyglutamate semialdehyde => L-erythro-4-Hydroxyglutamate. L-erythro-4-Hydroxyglutamate + NADH + H+ <=> L-4-Hydroxyglutamate semialdehyde + NAD+ + H2O (R05051, EC 1.2.1.88). Catalysed by 1-pyrroline-5-carboxylate dehydrogenase: ALDH4A1.
* L-erythro-4-Hydroxyglutamate => (4R)-4-Hydroxy-2-oxoglutarate. L-erythro-4-Hydroxyglutamate + 2-Oxoglutarate <=> (4R)-4-Hydroxy-2-oxoglutarate + L-Glutamate (R05052, EC 2.6.1.1). Catalysed by aspartate aminotransferase, cytoplasmic: GOT1L1 (105300920), GOT1 (105304607); aspartate aminotransferase, mitochondrial: GOT2 (105289853).
* (4R)-4-Hydroxy-2-oxoglutarate => Glyoxylate + Pyruvate. (4R)-4-Hydroxy-2-oxoglutarate <=> Pyruvate + Glyoxylate (R00471, EC 4.1.3.16). Catalysed by 4-hydroxy-2-oxoglutarate aldolase: HOGA1 (105301380).
* L-1-Pyrroline-3-hydroxy-5-carboxylate => L-erythro-4-Hydroxyglutamate. L-1-Pyrroline-3-hydroxy-5-carboxylate + NAD+ + 2 H2O <=> L-erythro-4-Hydroxyglutamate + NADH + H+ (R04444, EC 1.2.1.88). Catalysed by 1-pyrroline-5-carboxylate dehydrogenase: ALDH4A1.
* L-1-Pyrroline-3-hydroxy-5-carboxylate => L-erythro-4-Hydroxyglutamate. L-1-Pyrroline-3-hydroxy-5-carboxylate + NADP+ + 2 H2O <=> L-erythro-4-Hydroxyglutamate + NADPH + H+ (R04445, EC 1.2.1.88). Catalysed by 1-pyrroline-5-carboxylate dehydrogenase: ALDH4A1.
* D-Proline => 1-Pyrroline-2-carboxylate. D-Proline + Oxygen <=> 1-Pyrroline-2-carboxylate + Hydrogen peroxide (R02894, EC 1.4.3.3). Catalysed by D-amino-acid oxidase: DAO (105303956).
* Peptide => L-Proline. Peptide + H2O <=> L-Proline + Peptide (R00135, EC 3.4.11.5). Catalysed by cytosol aminopeptidase: LAP3 (105295368).
* trans-3-Hydroxy-L-proline => 1-Pyrroline-2-carboxylate. trans-3-Hydroxy-L-proline <=> 1-Pyrroline-2-carboxylate + H2O (R04374, EC 4.2.1.77). Catalysed by trans-L-3-hydroxyproline dehydratase: L3HYPDH (105308841).

This pathway is Arginine and proline metabolism - Pteropus vampyrus (large flying fox).
KEGG pathway pvp00330
Class: Metabolism > Amino acid metabolism

Modules complete in this genome
* Polyamine biosynthesis, arginine => ornithine => putrescine (M00134)
* GABA biosynthesis, eukaryotes, putrescine => GABA (M00135)
* Creatine pathway (M00047)
* Proline biosynthesis, glutamate => proline (M00015)
* Proline degradation, proline => glutamate (M00970)
* Proline metabolism (M00972)
